Vesicle trafficking > Golgi-ER retrograde trafficking > Coat protein I (COPI) coatomer machinery > coat protein complex > subunit beta2
Digitaria exilis, MapMan bin assignment (PLAZA 5.0)

Identifier: 22.2.1.1.2
Parent bin: Vesicle trafficking > Golgi-ER retrograde trafficking > Coat protein I (COPI) coatomer machinery > coat protein complex

Genes assigned to this bin (6):
Dexi1A01G0008870, Dexi1B01G0008420, Dexi4A01G0003040, Dexi4A01G0016260, Dexi4B01G0003260, Dexi4B01G0016070
